superpathway of acetyl-CoA biosynthesis

Organism: Corchorus capsularis
Source: CcapsularisCyc enzyme list, placed on PMN pathways by enzyme name (computationally predicted pathway/genome database)

Steps:
[acetyl-CoA biosynthesis III (from citrate)]
1. citrate + coenzyme A + ATP => oxaloacetate + acetyl-CoA + phosphate + ADP (EC 2.3.3.8; ATP-CITRATE-PRO-S--LYASE-RXN)
   enzyme: ATP-citrate synthase, encoded by CCACVL1_14526, CCACVL1_28592, CCACVL1_27548, CCACVL1_09716, CCACVL1_26956, CCACVL1_23309, CCACVL1_26670
[pyruvate decarboxylation to acetyl CoA]
2. coenzyme A + a [pyruvate dehydrogenase E2 protein] N6-S-acetyldihydrolipoyl-L-lysine => acetyl-CoA + a [pyruvate dehydrogenase E2 protein] N6-dihydrolipoyl-L-lysine (EC 2.3.1.12; RXN0-1133)
   enzyme: lipoate acetyltransferase, encoded by CCACVL1_20965, CCACVL1_22140, CCACVL1_15805, CCACVL1_15806, CCACVL1_07434, CCACVL1_18692, CCACVL1_18687, CCACVL1_22600
   follows step 4
3. a [pyruvate dehydrogenase E2 protein] N6-dihydrolipoyl-L-lysine + NAD+ => a [pyruvate dehydrogenase E2 protein] N6-lipoyl-L-lysine + NADH + H+ (EC 1.8.1.4; RXN0-1132)
   enzyme: dihydrolipoamide dehydrogenase, encoded by CCACVL1_19071, CCACVL1_28557, CCACVL1_08047, CCACVL1_28645
4. pyruvate + a [pyruvate dehydrogenase E2 protein] N6-lipoyl-L-lysine + H+ => a [pyruvate dehydrogenase E2 protein] N6-S-acetyldihydrolipoyl-L-lysine + CO2 (EC 1.2.4.1; RXN0-1134)
   enzyme: pyruvate:[dihydrolipoyllysine-residue acetyltransferase]-lipoyllysine 2-oxidoreductase, encoded by CCACVL1_25858, CCACVL1_21960, CCACVL1_18998, CCACVL1_02950, CCACVL1_22320

Genes (24): CCACVL1_14526, CCACVL1_28592, CCACVL1_27548, CCACVL1_09716, CCACVL1_26956, CCACVL1_23309, CCACVL1_26670, CCACVL1_20965, CCACVL1_22140, CCACVL1_15805, CCACVL1_15806, CCACVL1_07434, CCACVL1_18692, CCACVL1_18687, CCACVL1_22600, CCACVL1_19071, CCACVL1_28557, CCACVL1_08047, CCACVL1_28645, CCACVL1_25858, CCACVL1_21960, CCACVL1_18998, CCACVL1_02950, CCACVL1_22320

Identifier: PWY-5173
Pathway class: Acetyl-CoA Biosynthesis
Sub-pathways: acetyl-CoA biosynthesis III (from citrate); pyruvate decarboxylation to acetyl CoA
Linked pathways: pyruvate -> Calvin-Benson-Bassham cycle -> glycolysis IV (plant cytosol)
Evidence in the reference record: curator inference

Summary (from the reference record of this pathway):
Acetyl-CoA is a central metabolite that plays important roles in many aspects of metabolism. In plant cells, there are at least four distinct acetyl-CoA pools in different subcellular compartments, the cytosol, the mitochondrion, the plastid, and the microbody. Each pool is used in the biosynthesis of distinct metabolites in the corresponding subcellular location. The cytosolic acetyl-CoAs are substrates for the synthesis of many secondary metabolites including flavonoids and terpenoids, and very long chain fatty acids which are themselves substrates for storage lipids and cuticle waxes. The mitochondrial acetyl-CoAs feed into the TCA cycle for the generation of energy and reducing power. The plastid acetyl-CoAs serve as precursors of de novo fatty acid biosynthesis. In the glyoxysome, acetyl-CoAs generated from the breakdown of storage lipids are converted to carbohydrates via the glyoxylate cycle and gluconeogenesis. Research advances in the recent years have addressed questions concerning where the individual acetyl-CoA pools are made from, especially for the mitochondrial, plastid and cytosolic pools. In the mitochondrion and plastid, acetyl-CoA is derived from pyruvate by pyruvate dehydrogenase complex composed of three enzyme activities, pyruvate dehydrogenase, dihydrolipoyl acetyltransferase, and dihydrolipoyl dehydrogenase. Pyruvate is generated from glycolysis in the cytosol which then enters the mitochondrion. In the plastid, pyruvate is generated from the Calvin cycle. Plants have two forms of pyruvate dehydrogenase complex, one in the plastid and the other in the mitochondrion. The two complexes differ in many aspects of enzyme characteristics and regulations. In the cytosol, acetyl-CoA is generated from citrate, which itself is derived from the TCA cycle and exported out of the mitochondrion. The conversion of citrate to acetyl-CoA is catalyzed by citrate-ATP lyase. This enzyme activity has only been detected in plants and vertebrates.
